Organism: Streptosporangium album. Proteins placed by automatic annotation (unreviewed entries).

Member: glutamate--cysteine ligase (EC 6.3.2.2). Genes: egtA (FHR32_003050, A0A7W7WA40)
  L-cysteine + L-glutamate + ATP = gamma-L-glutamyl-L-cysteine + ADP + phosphate + H(+) [RHEA:13285]
Member: L-histidine N(alpha)-methyltransferase (EC 2.1.1.44). Genes: egtD (FHR32_003047, A0A7W7W8V7)
  L-histidine + 3 S-adenosyl-L-methionine = hercynine + 3 S-adenosyl-L-homocysteine + 3 H(+) [RHEA:38471]
Member: gamma-glutamyl hercynylcysteine S-oxide synthase (EC 1.14.99.50). Genes: egtB (FHR32_003049, A0A7W7WA39)
  gamma-L-glutamyl-L-cysteine + hercynine + O2 = gamma-L-glutamyl-hercynylcysteine S-oxide + H2O [RHEA:42672]
Member: gamma-glutamyl hercynylcysteine S-oxide hydrolase (EC 3.5.1.118). Genes: egtC (FHR32_003048, A0A7W7W996)
  gamma-L-glutamyl-hercynylcysteine S-oxide + H2O = S-(hercyn-2-yl)-L-cysteine S-oxide + L-glutamate [RHEA:42684]

Pathway: ergothioneine biosynthesis (amino-acid biosynthesis) in Streptosporangium album.
